One subsystem of AGORA2 Enterococcus cecorum DSM 20682, a genome-scale metabolic model of Enterococcus cecorum DSM 20682, version 2.01: 25 reactions and 29 genes.

1. homoserine O-trans-acetylase, EC 2.3.1.31
   Acetyl-CoA + L-homoserine <=> O-Acetyl-L-homoserine + Coenzyme A  (cytosol)
   Genes: g.29600.CDS.2209

2. O-acetylhomoserine (thiol)-lyase, EC 2.5.1.49
   O-Acetyl-L-homoserine + Hydrogen sulfide => Acetate + proton + L-homocysteine  (cytosol)
   Genes: 1121864.4.1320.peg

3. O-Acetyl-L-homoserine acetate-lyase, EC 2.5.1.49
   O-Acetyl-L-homoserine + Reduced thioredoxin + thiosulfate(2-) <=> Acetate + proton + L-homocysteine + Sulfite + Oxidized thioredoxin  (cytosol)
   Genes: 1121864.3.peg.1685

4. cysteine synthase (Thiosulfate), EC 2.5.1.47
   O-Acetyl-L-serine + Reduced thioredoxin + thiosulfate(2-) <=> Acetate + L-cysteine + proton + Sulfite + Oxidized thioredoxin  (cytosol)
   Genes: 1121864.3.peg.734

5. O-Acetyl-L-homoserine succinate-lyase (adding cysteine), EC 2.5.1.48
   O-Acetyl-L-homoserine + L-cysteine => Acetate + L-cystathionine + proton  (cytosol)
   Genes: 1121864.4.1308.peg

6. cystathionine b-lyase, EC 4.4.1.8
   L-cystathionine + Water => L-homocysteine + Ammonium + Pyruvate  (cytosol)
   Genes: 1121864.4.1307_12.peg

7. Adenosylhomocysteinase, EC 3.3.1.1
   S-Adenosyl-L-homocysteine + Water <=> Adenosine + L-homocysteine  (cytosol)
   Genes: g.29600.CDS.1146 or g.29600.CDS.1660

8. Cystathionine Beta-Synthase, EC 4.2.1.22
   L-homocysteine + L-serine => L-cystathionine + Water  (cytosol)
   Genes: 1121864.4.2035_5.peg

9. O-succinylhomoserine lyase reversible, EC 4.2.99.9
   L-cysteine + O-Succinyl-L-homoserine <=> L-cystathionine + proton + Succinate  (cytosol)
   Genes: 1121864.3.peg.2243

10. homocysteine S-methyltransferase, EC 2.1.1.10
   S-Adenosyl-L-methionine + L-homocysteine => S-Adenosyl-L-homocysteine + proton + L-methionine  (cytosol)
   Genes: 1121864.4.1900.peg

11. Methyltransferase, EC 2.1.1.-
   5 Methyltetrahydropteroyltri L glutamate + S-Adenosyl-L-homocysteine + proton <=> S-Adenosyl-L-methionine + Tetrahydropteroyltri L glutamate  (cytosol)
   Genes: g.29600.CDS.1292

12. S-adenosylhomocysteine nucleosidase reversible, EC 3.2.2.9
   S-Adenosyl-L-homocysteine + Water <=> Adenine + S-Ribosyl-L-homocysteine  (cytosol)
   Genes: g.29600.CDS.549 and g.29600.CDS.549

13. S-ribosylhomocysteine cleavage enzyme, EC 4.4.1.21
   S-Ribosyl-L-homocysteine => 4,5-dihydroxy-2,3-pentanedione + L-homocysteine  (cytosol)
   Genes: g.29600.CDS.1877

14. Homocysteine Methyltransferase, EC 2.1.1.10
   L-homocysteine + S-Methyl-L-methionine => proton + 2 L-methionine  (cytosol)
   Genes: g.29600.CDS.1953

15. Methionine Adenosyltransferase, EC 2.5.1.6
   ATP + Water + L-methionine => S-Adenosyl-L-methionine + hydrogenphosphate + Diphosphate  (cytosol)
   Genes: g.29600.CDS.194

16. L-methionine-S-oxide reductase, reversible, EC 1.8.4.13, 1.8.4.14
   L-Methionine Sulfoxide + Reduced thioredoxin <=> Water + L-methionine + Oxidized thioredoxin  (cytosol)
   Genes: g.29600.CDS.1893

17. 5 methyltetrahydropteroyltriglutamate homocysteine S methyltransferase, EC 2.1.1.14
   5 Methyltetrahydropteroyltri L glutamate + L-homocysteine => L-methionine + Tetrahydropteroyltri L glutamate  (cytosol)
   Genes: 1121864.4.1344_20.peg or 1121864.4.1662_18.peg

18. homoserine O-succinyltransferase, EC 2.3.1.46
   L-homoserine + Succinyl-CoA => Coenzyme A + O-Succinyl-L-homoserine  (cytosol)
   Genes: 1121864.4.1737.peg

19. O-succinylhomoserine lyase (H2S), irreversible, EC 4.2.99.9
   Hydrogen sulfide + O-Succinyl-L-homoserine => proton + L-homocysteine + Succinate  (cytosol)
   Genes: 1121864.3.peg.2243

20. O-succinylhomoserine lyase (elimination)
   Water + O-Succinyl-L-homoserine => 2-Oxobutanoate + proton + Ammonium + Succinate  (cytosol)
   Genes: g.29600.CDS.1127

21. 3-Mercaptolactate:NAD+ Oxidoreductase, EC 1.1.1.27
   3-Mercaptolactate + Nicotinamide adenine dinucleotide <=> proton + 3-mercaptopyruvate + Nicotinamide adenine dinucleotide - reduced  (cytosol)
   Genes: g.29600.CDS.678 or g.29600.CDS.1755 or g.29600.CDS.2070

22. 3-Mercaptopyruvate Sulfurtransferase, EC 2.8.1.2
   hydrogen cyanide + 3-mercaptopyruvate => proton + Pyruvate + thiocyanate  (cytosol)
   Genes: g.29600.CDS.230

23. Serine acetyltransferase (EC 2.3.1.30)
   Acetyl-CoA + L-serine => O-Acetyl-L-serine + Coenzyme A  (cytosol)
   Genes: 1121864.4.1050_3.peg or 1121864.4.208_1.peg

24. cysteine synthase, EC 2.5.1.47
   O-Acetyl-L-serine + Hydrogen sulfide => Acetate + L-cysteine + proton  (cytosol)
   Genes: 1121864.4.2035_5.peg

25. L-Serine Ammonia-Lyase Ec:4.3.1.17
   L-serine => Ammonium + Pyruvate  (cytosol)
   Genes: g.29600.CDS.2024 and g.29600.CDS.2094

Subsystem: Methionine and cysteine metabolism